AGORA2 Lactobacillus fermentum F 6: Respiration
Organism: Lactobacillus fermentum F 6
16 reactions and 21 genes.
Reactions are grouped by the subsystem they have in other AGORA2 strains.

1. ATP synthase (four protons for one ATP), EC 3.6.3.14
   ADP [cytoplasm] + 4 proton [extracellular] + hydrogenphosphate [cytoplasm] → ATP [cytoplasm] + Water [cytoplasm] + 3 proton [cytoplasm]
   Genes: unknown gene and LBFF_RS02485 and unknown gene and LBFF_RS02475 and unknown gene and LBFF_RS02470 and unknown gene and LBFF_RS02490 and LBFF_RS02480
   MetaNetX MNXR81785

2. cytochrome oxidase bd (ubiquinol-8: 2 protons), EC 1.10.3.14
   2 proton [cytoplasm] + 0.5 O2 [cytoplasm] + Ubiquinol-8 [cytoplasm] → Water [cytoplasm] + 2 proton [extracellular] + Ubiquinone-8 [cytoplasm]
   Genes: 767453.3.294_17.peg or 767453.3.295_19.peg
   MetaNetX MNXR55178

3. Fe2 NAD oxidoreductase
   2 Fe2+ + proton + Nicotinamide adenine dinucleotide ⇌ 2 Fe3+ + Nicotinamide adenine dinucleotide - reduced  (cytoplasm)
   Genes: LBFF_RS07920 or LBFF_RS09445
   MetaNetX MNXR7459

4. flavin reductase (NAD), EC 1.5.1.36, 1.5.1.41
   proton + Nicotinamide adenine dinucleotide - reduced + Riboflavin → Nicotinamide adenine dinucleotide + Reduced riboflavin  (cytoplasm)
   Genes: LBFF_RS06900
   MetaNetX MNXR82867

5. ferredoxin oxidoreductase, EC 1.18.1.2
   Reduced ferredoxin + Nicotinamide adenine dinucleotide phosphate ⇌ Oxidized ferredoxin + proton + Nicotinamide adenine dinucleotide phosphate - reduced  (cytoplasm)
   Genes: FA028_RS02340 [WP_003681199.1]
   MetaNetX MNXR2293

6. hydrogenase (ubiquinone-8: 2 protons), EC 1.12.99.6
   Hydrogen [cytoplasm] + 2 proton [cytoplasm] + Ubiquinone-8 [cytoplasm] → 2 proton [extracellular] + Ubiquinol-8 [cytoplasm]
   Genes: unknown genes and (LBFF_RS01535 or WP_015638594.1) and unknown genes
   MetaNetX MNXR69266

7. NADH dehydrogenase (ubiquinone-8 ), EC 1.6.5.3
   proton + Nicotinamide adenine dinucleotide - reduced + Ubiquinone-8 → Nicotinamide adenine dinucleotide + Ubiquinol-8  (cytoplasm)
   Genes: LBFF_RS06010 or WP_015639114.1
   MetaNetX MNXR83430

8. NADH dehydrogenase (ubiquinone-8 & 3.5 protons), EC 1.6.5.3
   4.5 proton [cytoplasm] + Nicotinamide adenine dinucleotide - reduced [cytoplasm] + Ubiquinone-8 [cytoplasm] → 3.5 proton [extracellular] + Nicotinamide adenine dinucleotide [cytoplasm] + Ubiquinol-8 [cytoplasm]
   Genes: WP_015639592.1
   MetaNetX MNXR83431

9. NADH dehydrogenase (demethylmenaquinone-8 & 2.8 protons), EC 1.6.5.3
   2-Demethylmenaquinone 8 [cytoplasm] + 3.8 proton [cytoplasm] + Nicotinamide adenine dinucleotide - reduced [cytoplasm] → 2-Demethylmenaquinol 8 [cytoplasm] + 2.8 proton [extracellular] + Nicotinamide adenine dinucleotide [cytoplasm]
   Genes: WP_015639592.1
   MetaNetX MNXR69517

10. NADH dehydrogenase (demethylmenaquinone-8 & 0 protons), EC 1.6.5.3
   2-Demethylmenaquinone 8 + proton + Nicotinamide adenine dinucleotide - reduced → 2-Demethylmenaquinol 8 + Nicotinamide adenine dinucleotide  (cytoplasm)
   Genes: WP_015639114.1 or LBFF_RS06010
   MetaNetX MNXR26765

11. Nitrate reductase (Ubiquinol-8), EC 1.7.99.4
   2 proton [cytoplasm] + Nitrate [cytoplasm] + Ubiquinol-8 [cytoplasm] → Water [cytoplasm] + 2 proton [extracellular] + Nitrite [cytoplasm] + Ubiquinone-8 [cytoplasm]
   Genes: 767453.3.1175_3.peg or 767453.3.1176_4.peg or 767453.3.1177_2.peg or 767453.3.1178_1.peg
   MetaNetX MNXR55771

12. sn-glycerol 3-phosphate:quinone oxidoreductase
   Glycerol 3-phosphate + Chinone ⇌ Dihydroxyacetone phosphate + Hydroquinone  (cytoplasm)
   Genes: FA028_RS09415 [WP_035423892.1]

13. cytochrome oxidase bd (menaquinol-8: 2 protons), EC 1.10.3.12
   2 proton [cytoplasm] + Menaquinol 8 [cytoplasm] + 0.5 O2 [cytoplasm] → Water [cytoplasm] + 2 proton [extracellular] + Menaquinone 8 [cytoplasm]
   Genes: 767453.3.294_17.peg or 767453.3.295_19.peg
   MetaNetX MNXR68616

14. NADH dehydrogenase (menaquinone-8 & 0 protons), EC 1.6.5.3
   proton + Menaquinone 8 + Nicotinamide adenine dinucleotide - reduced → Menaquinol 8 + Nicotinamide adenine dinucleotide  (cytoplasm)
   Genes: LBFF_RS06010 or WP_015639114.1
   MetaNetX MNXR83428

15. Nitrate reductase (Menaquinol-8), EC 1.7.99.4
   2 proton [cytoplasm] + Menaquinol 8 [cytoplasm] + Nitrate [cytoplasm] → Water [cytoplasm] + 2 proton [extracellular] + Menaquinone 8 [cytoplasm] + Nitrite [cytoplasm]
   Genes: 767453.3.1175_3.peg or 767453.3.1176_4.peg or 767453.3.1177_2.peg or 767453.3.1178_1.peg
   MetaNetX MNXR69545

16. NADH dehydrogenase (menaquinone-8 & 2 protons), EC 1.6.5.3
   3 proton [cytoplasm] + Menaquinone 8 [cytoplasm] + Nicotinamide adenine dinucleotide - reduced [cytoplasm] → 2 proton [extracellular] + Menaquinol 8 [cytoplasm] + Nicotinamide adenine dinucleotide [cytoplasm]
   Genes: WP_015639592.1
   MetaNetX MNXR69516